Folate biosynthesis in Pelosinus fermentans JBW45

Genome GCF_000271665.2 (Negativicutes); 8 of 9 orthologous groups present.

- FolE2, GTP cyclohydrolase II (COG1469; EC 3.5.4.16): JBW_RS11700 (WP_007956344.1, 262 aa)
- NIF3, GTP cyclohydrolase II (COG0327; EC 3.5.4.16): JBW_RS09485 (WP_007954321.1, 372 aa)
- PhoA, Alkaline phosphatase (COG1785; EC 3.1.3.1): JBW_RS20795 (WP_007960316.1, 492 aa)
- FolB, Dihydroneopterin aldolase (COG1539; EC 4.1.2.25): JBW_RS09725 (WP_007953658.1, 119 aa)
- FolK, 7,8-dihydro-6-hydroxymethylpterin-pyrophosphokinase (COG0801; EC 2.7.6.3): JBW_RS09730 (WP_007953656.1, 165 aa)
- FolP, Dihydropteroate synthase (COG0294; EC 2.5.1.15): JBW_RS09720 (WP_007953659.1, 400 aa)
- FolC, Folylpolyglutamate synthase/Dihydrofolate synthase (COG0285; EC 6.3.2.12;EC 6.3.2.17): JBW_RS08520 (WP_036681198.1, 427 aa)
- FolA, Dihydrofolate reductase (COG0262; EC 1.5.1.3): JBW_RS21100 (WP_235334086.1, 173 aa)
Not found in this genome: FolE (COG0302)
